# Arginine biosynthesis - Planktothrix agardhii
KEGG pathway pagh00220
Organism: Planktothrix agardhii (Prokaryotes > Bacteria > Cyanobacteriota > Planktothrix)
Derived from the reference map by orthology, which does not show that the pathway is active here.
Only part of this genome's gene assignments is listed here.
Class: Metabolism > Amino acid metabolism

Ornithine-ammonia cycle (module M00978, complete in this genome):
1. Ammonia => L-Glutamine. ATP + L-Glutamate + Ammonia <=> ADP + Orthophosphate + L-Glutamine (R00253, EC 6.3.1.2). Catalysed by glutamine synthetase: glnA (NIES204_42200).
2. L-Glutamine => Carbamoyl phosphate. 2 ATP + L-Glutamine + HCO3- + H2O <=> 2 ADP + Orthophosphate + L-Glutamate + Carbamoyl phosphate (R00575, EC 6.3.5.5). Catalysed by carbamoyl-phosphate synthase large subunit: carB (NIES204_29780); carbamoyl-phosphate synthase small subunit: carA (NIES204_31470).
3. Carbamoyl phosphate => L-Citrulline. Carbamoyl phosphate + L-Ornithine <=> Orthophosphate + L-Citrulline (R01398, EC 2.1.3.3). Catalysed by ornithine carbamoyltransferase: argF (NIES204_21720).
4. L-Citrulline => N-(L-Arginino)succinate. ATP + L-Citrulline + L-Aspartate <=> AMP + Diphosphate + N-(L-Arginino)succinate (R01954, EC 6.3.4.5). Catalysed by argininosuccinate synthase: argG (NIES204_16300).
5. N-(L-Arginino)succinate => L-Arginine. N-(L-Arginino)succinate <=> Fumarate + L-Arginine (R01086, EC 4.3.2.1). Catalysed by argininosuccinate lyase: argH (NIES204_11460).
6. L-Arginine => CO2 + Ammonia. L-Arginine + 2 H2O <=> L-Ornithine + CO2 + 2 Ammonia (R13308, EC 3.5.3.27). Catalysed by arginine dihydrolase / ornithine cyclodeaminase: NIES204_16860.

Ornithine biosynthesis, glutamate => ornithine (module M00028, complete in this genome):
1. L-Glutamate => N-Acetyl-L-glutamate. Acetyl-CoA + L-Glutamate <=> CoA + N-Acetyl-L-glutamate (R00259, EC 2.3.1.1). Catalysed by glutamate N-acetyltransferase / amino-acid N-acetyltransferase: NIES204_13080.
2. N-Acetyl-L-glutamate => N-Acetyl-L-glutamate 5-phosphate. ATP + N-Acetyl-L-glutamate <=> ADP + N-Acetyl-L-glutamate 5-phosphate (R02649, EC 2.7.2.8). Catalysed by acetylglutamate kinase: argB (NIES204_03190).
3. N-Acetyl-L-glutamate 5-phosphate => N-Acetyl-L-glutamate 5-semialdehyde. N-Acetyl-L-glutamate 5-semialdehyde + Orthophosphate + NADP+ <=> N-Acetyl-L-glutamate 5-phosphate + NADPH + H+ (R03443, EC 1.2.1.38). Catalysed by N-acetyl-gamma-glutamyl-phosphate reductase: argC (NIES204_14500).
4. N-Acetyl-L-glutamate 5-semialdehyde => N-Acetylornithine. N-Acetylornithine + 2-Oxoglutarate <=> N-Acetyl-L-glutamate 5-semialdehyde + L-Glutamate (R02283, EC 2.6.1.11). Catalysed by acetylornithine/N-succinyldiaminopimelate aminotransferase: argD (NIES204_03380).
5. N-Acetylornithine <=> L-Ornithine. N-Acetylornithine + L-Glutamate <=> L-Ornithine + N-Acetyl-L-glutamate (R02282, EC 2.3.1.35). Catalysed by glutamate N-acetyltransferase / amino-acid N-acetyltransferase: NIES204_13080.

Further reactions:
- L-Glutamate <=> Ammonia. L-Glutamate + NAD+ + H2O <=> 2-Oxoglutarate + Ammonia + NADH + H+ (R00243, EC 1.4.1.3). Catalysed by glutamate dehydrogenase (NAD(P)+): gdhA (NIES204_20370).
- L-Glutamate <=> Ammonia. L-Glutamate + NADP+ + H2O <=> 2-Oxoglutarate + Ammonia + NADPH + H+ (R00248, EC 1.4.1.3). Catalysed by glutamate dehydrogenase (NAD(P)+): gdhA.
- L-Glutamine => Ammonia. L-Glutamine + H2O <=> L-Glutamate + Ammonia (R00256, EC 3.5.1.2, 6.3.5.5). Catalysed by glutaminase: NIES204_26690; carbamoyl-phosphate synthase large subunit: carB; carbamoyl-phosphate synthase small subunit: carA; phosphoribosylformylglycinamidine synthase subunit PurQ / glutaminase: purQ (NIES204_13860).
- Urea => Ammonia + HCO3-. Urea + 2 H2O <=> HCO3- + 2 Ammonia (R13420, EC 3.5.1.5). Catalysed by urease subunit alpha: ureC (NIES204_31130); urease subunit beta: ureB (NIES204_31120); urease subunit gamma: ureA (NIES204_11230).
- 2-Oxoglutarate => L-Glutamate. L-Aspartate + 2-Oxoglutarate <=> Oxaloacetate + L-Glutamate (R00355, EC 2.6.1.1). Catalysed by aspartate aminotransferase: aspC (NIES204_09410).

Modules complete in this genome:
- Ornithine biosynthesis, glutamate => ornithine (M00028)
- Arginine biosynthesis, ornithine => arginine (M00844)
- Ornithine-ammonia cycle (M00978)
